Isopentenyl diphosphate biosynthesis via DXP pathway in Achromobacter spanius

Class: Isoprenoid biosynthesis. Proteins placed by automatic annotation (unreviewed entries).

Sub-pathway: isopentenyl diphosphate from 1-deoxy-D-xylulose 5-phosphate
Step 1 of 6: 1-deoxy-D-xylulose-5-phosphate reductoisomerase (EC 1.1.1.267). Genes: dxr (CLM73_11485, A0A2S0I6L7)
  2-C-methyl-D-erythritol 4-phosphate + NADP(+) = 1-deoxy-D-xylulose 5-phosphate + NADPH + H(+) [RHEA:13717]
Step 2 of 6: 2-C-methyl-D-erythritol 4-phosphate cytidylyltransferase (EC 2.7.7.60). Genes: ispD (CLM73_06070, A0A2S0I3W9)
  2-C-methyl-D-erythritol 4-phosphate + CTP + H(+) = 4-CDP-2-C-methyl-D-erythritol + diphosphate [RHEA:13429]
Step 3 of 6: 4-(cytidine 5'-diphospho)-2-C-methyl-D-erythritol kinase (EC 2.7.1.148). Genes: ispE (CLM73_24000, A0A2S0IGP3)
  4-CDP-2-C-methyl-D-erythritol + ATP = 4-CDP-2-C-methyl-D-erythritol 2-phosphate + ADP + H(+) [RHEA:18437]
Step 4 of 6: 2-C-methyl-D-erythritol 2,4-cyclodiphosphate synthase (EC 4.6.1.12). Genes: ispF (CLM73_06075, A0A2S0I3V1)
  4-CDP-2-C-methyl-D-erythritol 2-phosphate = 2-C-methyl-D-erythritol 2,4-cyclic diphosphate + CMP [RHEA:23864]
Step 5 of 6: (E)-4-hydroxy-3-methylbut-2-enyl-diphosphate synthase (flavodoxin) (EC 1.17.7.3). Genes: ispG (CLM73_09085, A0A2S0I5E4)
  (2E)-4-hydroxy-3-methylbut-2-enyl diphosphate + oxidized [flavodoxin] + H2O + 2 H(+) = 2-C-methyl-D-erythritol 2,4-cyclic diphosphate + reduced [flavodoxin] [RHEA:43604]
Step 6 of 6: 4-hydroxy-3-methylbut-2-enyl diphosphate reductase (EC 1.17.7.4). Genes: ispH (CLM73_07625, A0A2S0I4P2)
  dimethylallyl diphosphate + 2 oxidized [2Fe-2S]-[ferredoxin] + H2O = (2E)-4-hydroxy-3-methylbut-2-enyl diphosphate + 2 reduced [2Fe-2S]-[ferredoxin] + 2 H(+) [RHEA:24825]
  isopentenyl diphosphate + 2 oxidized [2Fe-2S]-[ferredoxin] + H2O = (2E)-4-hydroxy-3-methylbut-2-enyl diphosphate + 2 reduced [2Fe-2S]-[ferredoxin] + 2 H(+) [RHEA:24488]
